Ectoine biosynthesis in Mycobacterium engbaekii

Class: Amine and polyamine biosynthesis. Proteins placed by automatic annotation (unreviewed entries).

Sub-pathway: L-ectoine from L-aspartate 4-semialdehyde
Step 1 of 3: diaminobutyrate--2-oxoglutarate transaminase (EC 2.6.1.76). Genes: AWC02_19865 (A0A1X1T4X6)
  L-2,4-diaminobutanoate + 2-oxoglutarate = L-aspartate 4-semialdehyde + L-glutamate [RHEA:11160]
Step 2 of 3: diaminobutyrate acetyltransferase (EC 2.3.1.178). Genes: ectA (AWC02_19870, A0A1X1T526)
  L-2,4-diaminobutanoate + acetyl-CoA = (2S)-4-acetamido-2-aminobutanoate + CoA + H(+) [RHEA:16901]
Step 3 of 3: ectoine synthase (EC 4.2.1.108). Genes: ectC (AWC02_19860, A0A1X1T538)
  (2S)-4-acetamido-2-aminobutanoate = L-ectoine + H2O [RHEA:17281]
